EMBL GEMs Psychroflexus gondwanensis ACAM 44, a genome-scale metabolic model of Psychroflexus gondwanensis ACAM 44: subsystems with one or two reactions
The model file names no subsystems; reactions are grouped by the subsystem or pathway that their identifiers have in BiGG, VMH, KEGG or MetaCyc, so a group may be only a fragment of its pathway.

Ubiquinone and other terpenoid-quinone biosynthesis
- 2-Oxoglutarate + H+ + Isochorismate → 2-Succinyl-6-hydroxy-2,4-cyclohexadiene-1-carboxylate + CO2 + Pyruvate in the cytosol. 2 succinyl 6 hydroxy 2 4 cyclohexadiene 1 carboxylate synthase (EC 2.2.1.9, 2.5.1.64, 4.1.1.71), encoded by WP_003437085.1.

Benzoate degradation
- CoA + 3-Oxoadipyl-CoA → Acetyl-CoA + Succinyl-CoA in the cytosol. 3-oxoadipyl-CoA thiolase (EC 2.3.1.174), encoded by WP_003437681.1.

Urea cycle and metabolism of amino groups
- 4-Aminobutanal + H2O + NADP+ → 4-Aminobutanoate + 2 H+ + NADPH in the cytosol. 4-Aminobutyraldehyde:NAD+ oxidoreductase (EC 1.2.1.3), encoded by WP_003435417.1.

Fatty Acid Degradation
- Crotonoyl-CoA + H+ + NADH → Butanoyl-CoA + NAD+ in the cytosol. Acyl-CoA dehydrogenase (butanoyl-CoA) (EC 1.3.99.2), encoded by WP_003438375.1 or WP_003438694.1 or WP_003440044.1.
- H+ + Trans-Hex-2-enoyl-CoA + NADH → Hexanoyl-CoA (n-C6:0CoA) + NAD+ in the cytosol. Acyl-CoA dehydrogenase (hexanoyl-CoA) (EC 1.3.1.44), encoded by WP_003438694.1 or WP_003440044.1.

Propanoate metabolism
- ATP + CoA + Propionate (n-C3:0) → AMP + Propanoyl-CoA + Diphosphate in the cytosol. Acetyl-CoA synthase (propionate) (EC 6.2.1.17), encoded by WP_003442207.1.
- ATP + Bicarbonate + Propanoyl-CoA → ADP + H+ + (S)-Methylmalonyl-CoA + Phosphate in the cytosol. Propionyl-CoA carboxylase (EC 6.4.1.3), encoded by WP_003436554.1 or (WP_003436551.1 and WP_003436554.1).

Nucleotides
- DAMP + DATP ⇌ 2 DADP in the cytosol. Adenylate kinase (d form), encoded by WP_003436925.1.
- ATP + H+ + Sulfate → Adenosine 5'-phosphosulfate + Diphosphate in the cytosol. Sulfate adenylyltransferase (EC 2.7.7.4), encoded by WP_003443592.1 and WP_003443594.1.

IMP Biosynthesis
- 5-amino-1-(5-phospho-D-ribosyl)imidazole + CO2 ⇌ 5-amino-1-(5-phospho-D-ribosyl)imidazole-4-carboxylate + H+ in the cytosol. Phosphoribosylaminoimidazole carboxylase (EC 4.1.1.21), encoded by WP_003436932.1 and WP_003436934.1.

Redox Metabolism
- Hydrogen peroxide + Methanol → Formaldehyde + 2 H2O in the cytosol. Peroxidase (multiple substrates) (EC 1.11.1.7), encoded by WP_003444650.1.
- Formaldehyde + H2O + NAD+ → Formate + 2 H+ + NADH in the cytosol. Aldehyde dehydrogenase  formaldehyde  NAD (EC 1.2.1.46), encoded by WP_003441546.1.

Tryptophan metabolism
- H2O + NAD+ + Indole 3 acetaldehyde → 2 H+ + NADH + Indole 3 acetate in the cytosol. Aldehyde dehydrogenase (indole-3-acetaldehyde, NAD) (EC 1.2.1.3), encoded by WP_003438209.1.

Starch metabolism
- 199 H2O + Amylose (n=300 repeat units, alpha-1,4-glc) → 100 D-Glucose + 100 Maltose in the extracellular space. Amylose hydrolysis by alpha-1,4-amylase, encoded by WP_003435658.1.

Phenylalanine, tyrosine and tryptophan biosynthesis
- Chorismate + Ammonium → Anthranilate + H+ + H2O + Pyruvate in the cytosol. Anthranilate synthase 2 (EC 4.1.3.27), encoded by WP_003440693.1 and WP_003440694.1.

Membrane bioenergetics
- 2 H+ [cytosol] + 0.5 O2 [cytosol] + Menaquinol 7 [cytosol] → H2O [cytosol] + 2 H+ [extracellular space] + Menaquinone 7 [cytosol]. Menaquinol oxidase  71 protons, no gene assigned.
- H+ + NADH + Menaquinone 7 → NAD+ + Menaquinol 7 in the cytosol. NADH dehydrogenase  Menaquinone 7  no proton, encoded by WP_003442467.1.

Other Amino Acid Metabolism
- D-Alanine + H2O + O2 → Hydrogen peroxide + Ammonium + Pyruvate in the cytosol. D amino acid oxidase (EC 1.4.3.3), encoded by WP_003442588.1.
- L-Alanine + Reduced glutathione → Cys-Gly + 5 L Glutamyl L alanine in the cytosol. G glutamyltransferase (EC 2.3.2.2), encoded by WP_040556102.1.

UTP/CTP de novo Synthesis
- (S)-Dihydroorotate + Menaquinone 6 ⇌ Orotate + Menaquinol 6 in the cytosol. DHORD3 (EC 1.3.3.1), encoded by WP_003441303.1.

Phenylacetyl-CoA pathway
- CoA + 2 H2O + 1,2-Dihydroxy-1,2-dihydrophenylacetyl-CoA → (3S)-3-Hydroxyadipyl-CoA + Acetyl-CoA + H+ + H2 in the cytosol. 1,2-Dihydroxy-1,2-dihydrophenylacetyl-CoA Hydratase/Isomerase/Ketothiolase complex, encoded by WP_003437679.1 and WP_003437681.1 and WP_003437690.1.

Tetrahydrobiopterin
- H+ + NADH + 6,7-Dihydrobiopterin → NAD+ + Tetrahydrobiopterin in the cytosol. 6,7-dihydropteridine reductase (EC 1.5.1.34), encoded by WP_003435358.1.

Polyprenyl Metabolism
- Farnesyl diphosphate + 7 Isopentenyl diphosphate → 7 Diphosphate + All trans Decaprenyl diphosphate in the cytosol. Decaprenyl synthase (EC 2.5.1.91), encoded by WP_003434475.1.
- Isopentenyl diphosphate + All trans Decaprenyl diphosphate → Diphosphate + Undecaprenyl diphosphate in the cytosol. Undecaprenyl-diphosphate synthase, encoded by WP_003434475.1.

Fatty acid activation
- ATP + CoA + Hexadecanoate (n-C16:0) → AMP + Palmitoyl-CoA (n-C16:0CoA) + Diphosphate in the cytosol. Fatty acid  CoA ligase  hexadecanoate (EC 6.2.1.3), encoded by WP_003442253.1 or WP_003444186.1.

Fatty Acid Metabolism
- ATP + 9 CoA + 7 FAD + 8 H2O + 8 NAD+ + Octadecenoate (n-C18:1) → 9 Acetyl-CoA + AMP + 7 FADH2 + 8 H+ + 8 NADH + Diphosphate in the cytosol. FAO10, no gene assigned.
- ATP + 9 CoA + 8 FAD + 8 H2O + 8 NAD+ + Octadecanoate (n-C18:0) → 9 Acetyl-CoA + AMP + 8 FADH2 + 8 H+ + 8 NADH + Diphosphate in the cytosol. Fatty acid oxidation (octadecanoate), no gene assigned.

Membrane Metabolism
- 5 L Glutamyl L alanine → L-Alanine + 5-Oxoproline in the cytosol. GGLUCT2, no gene assigned.

Glucan Metabolism
- 3 H2O + Beta-1,3/1,4-glucan (Barley, n=4, Glc beta1->3,4 Glc) → 4 D-Glucose in the cytosol. Glucan hydrolysis by beta-1,4- and beta-1,3 glucosidase, encoded by WP_003437546.1.
- 5 H2O + Beta-1,3/1,4-glucan (Barley, n=6, Glc beta1->3,4 Glc) → 6 D-Glucose in the cytosol. Glucan hydrolysis by beta-1,4- and beta-1,3 glucosidase, encoded by WP_003437546.1.

Glyoxylate Metabolism
- ATP + (R)-Glycerate → 3-Phospho-D-glycerate + ADP + H+ in the cytosol. Glycerate kinase (EC 2.7.1.31), no gene assigned.

Glycogen Metabolism
- 1124 H2O + Glycogen (n=1500 repeat units) (glc alpha 1,4/6 glc) → 750 D-Glucose + 375 Maltose in the extracellular space. Glycogen hydrolysis by samylases, encoded by WP_003435658.1.

Glutathione metabolism
- 2 Reduced glutathione + Hydrogen peroxide → Oxidized glutathione + 2 H2O in the cytosol. Glutathione peridoxase (EC 1.11.1.9), encoded by WP_003441099.1.
- ATP + 2 H2O + 5-Oxoproline → ADP + L-Glutamate + H+ + Phosphate in the cytosol. 5-Oxoproline amidohydrolase (ATP-hydrolysing) (ir) (EC 3.5.2.9), no gene assigned.

Butanoate metabolism
- CO2 + H2O ⇌ H+ + Bicarbonate in the cytosol. HCO3 equilibration reaction (EC 4.2.1.1), encoded by WP_003434530.1 or WP_003434533.1 (can also be spontaneous).

Terpenoid backbone biosynthesis
- Hydroxymethylglutaryl CoA → Acetoacetate + Acetyl-CoA in the cytosol. Hydroxymethylglutaryl-CoA lyase (EC 4.1.3.4), encoded by WP_003441310.1.

Citrate cycle (TCA cycle)
- Isocitrate + NAD+ ⇌ 2-Oxoglutarate + CO2 + NADH in the cytosol. Isocitrate dehydrogenase (NAD) (EC 1.1.1.41), encoded by WP_003440559.1.

Fatty acid elongation
- Acetyl-CoA + 20 H+ + 7 Malonyl-CoA + 14 NADPH → 7 CO2 + 8 CoA + 6 H2O + Hexadecanoate (n-C16:0) + 14 NADP+ in the cytosol. B-ketoacyl synthetase (palmitate, n-C16:0) (EC 2.3.1.85), encoded by WP_003438966.1 and WP_003443661.1.

Channel-type facilitator
- Potassium [cytosol] + H+ [extracellular space] → H+ [cytosol] + Potassium [extracellular space]. Potassium transport out via proton antiport, encoded by WP_003439636.1 or WP_003439638.1 or WP_003439641.1 or WP_003439644.1 or WP_003439646.1 or WP_003439648.1.

Respiratory chain
- D-Lactate + Menaquinone 6 → Pyruvate + Menaquinol 6 in the cytosol. LDH D1, encoded by WP_003438445.1.

Laminarine Metabolism
- 14 H2O + Laminarin (n=30 repeat units, beta -1,3 glc) → 15 Laminaribiose in the extracellular space. Laminarinase (extracellular), encoded by WP_003437546.1.

Starch and sucrose metabolism
- H2O + Maltose → 2 D-Glucose in the cytosol. Alpha glucosidase (EC 3.2.1.20), encoded by WP_003435665.1.
- Maltose + Phosphate → D-Glucose + Beta D Glucose 1 phosphate in the cytosol. Maltose phosphorylase (EC 2.4.1.8), encoded by WP_003435652.1.

Photosynthesis
- H+ + NADPH + 0.5 O2 → H2O + NADP+ in the cytosol. Mehler reaction (EC 1.6.3.2), encoded by WP_003439358.1.

1 2 Propanediol Catabolism
- CoA + NAD+ + Propanal ⇌ H+ + NADH + Propanoyl-CoA in the cytosol. Methylmalonate-semialdehyde dehydrogenase (propanol) (EC 1.2.1.87), no gene assigned.

Nicotinate and nicotinamide metabolism
- H+ + Nicotinate + 5-Phospho-alpha-D-ribose 1-diphosphate → Nicotinate D-ribonucleotide + Diphosphate in the cytosol. NAPRTase (EC 2.4.2.11), encoded by WP_003443729.1.

Other
- H+ + Ammonia ⇌ Ammonium in the cytosol. Ammomnium proton dissociation, spontaneous (no gene).

Biomass and maintenance functions
- ATP + H2O → ADP + H+ + Phosphate in the cytosol. Nucleoside-triphosphatase (ATP) (EC 3.6.4.9), encoded by WP_003436951.1 or WP_003436967.1 or WP_003437033.1.
- ATP + H2O → ADP + H+ + Phosphate in the cytosol. ATP maintenance requirement (EC 3.6.1.15, 3.6.1.3, 3.6.1.5), spontaneous (no gene).

Nitrite metabolism
- Nitrate + Reduced thioredoxin → H2O + Nitrite + Oxidized thioredoxin in the cytosol. NTRARz, encoded by WP_003438349.1.

Gluconeogenesis
- H+ + Pyruvate + Lipoamide → CO2 + S-Acetyldihydrolipoamide in the cytosol. Pyruvate dehydrogenase (lipoamide) (EC 1.2.4.1), encoded by WP_003436600.1.
- CoA + S-Acetyldihydrolipoamide ⇌ Acetyl-CoA + Dihydrolipoamide in the cytosol. Pyruvate dehydrogenase (dihydrolipoamide) reversible (EC 2.3.1.12), no gene assigned.

Homogentisate Pathway
- O2 + L-Phenylalanine + Tetrahydrobiopterin → H2O + L-Tyrosine + 6,7-Dihydrobiopterin in the cytosol. L-Phenylalanine,tetrahydrobiopterin:oxygen oxidoreductase (4-hydroxylating) Phenylalanine, tyrosine and tryptophan biosynthesis EC:1.14.16.1, encoded by WP_003439607.1.

Respiration
- ATP + Diphosphate → ADP + Inorganic triphosphate in the cytosol. Polyphosphate kinase, encoded by WP_003435601.1 or WP_003436939.1.
- ATP + Phosphate → ADP + Diphosphate in the cytosol. Polyphosphate kinase, encoded by WP_003435601.1 or WP_003436939.1.

Vitamin B6 metabolism
- O2 + Pyridoxine → Hydrogen peroxide + Pyridoxal in the cytosol. Pyridoxine oxidase (EC 1.4.3.5), encoded by WP_003436942.1.

Pyridoxine Metabolism
- 2 Hydrogen peroxide + Pyridoxamine → 2 H2O + Ammonium + 0.5 O2 + Pyridoxal in the cytosol. Pyridoxal oxidase (EC 1.4.3.5), encoded by WP_003436942.1.

SUC transport
- ATP [cytosol] + H2O [cytosol] + Sucrose [extracellular space] → ADP [cytosol] + H+ [cytosol] + Phosphate [cytosol] + Sucrose [cytosol]. Sucrose transport in via ABC transport, no gene assigned.

Cofactor and Prosthetic Group Metabolism
- Hydrogen peroxide + Reduced thioredoxin → 2 H2O + Oxidized thioredoxin in the cytosol. Hydrogen peroxide reductase (thioredoxin) (EC 1.11.1.16), encoded by (WP_003436645.1 and WP_003440372.1) or (WP_003436645.1 and WP_003443846.1).

Thiamine metabolism
- H2O + Thiamin → 4-Amino-5-hydroxymethyl-2-methylpyrimidine + 4-Methyl-5-(2-hydroxyethyl)-thiazole + H+ in the cytosol. Thiaminase (EC 3.5.99.2), encoded by WP_003442425.1.

Aminosugar metabolism
- H2O + UDP-N-acetyl-D-glucosamine → N-Acetyl-D-mannosamine + H+ + UDP in the cytosol. UDP-N-acetyl-D-glucosamine 2-epimerase (Hydrolysis) (EC 5.1.3.7), encoded by WP_003443677.1.